Organism: Flavobacterium haoranii. Proteins placed by automatic annotation (unreviewed entries).

Sub-pathway: lipid IV(A) from (3R)-3-hydroxytetradecanoyl-[acyl-carrier-protein] and UDP-N-acetyl-alpha-D-glucosamine
Step 2 of 6: UDP-3-O-acyl-N-acetylglucosamine deacetylase (EC 3.5.1.108); 3-hydroxyacyl-[acyl-carrier-protein] dehydratase (EC 4.2.1.59). Genes: lpxC (SAMN05444337_1577, A0A1M6HL06)
  a UDP-3-O-[(3R)-3-hydroxyacyl]-N-acetyl-alpha-D-glucosamine + H2O = a UDP-3-O-[(3R)-3-hydroxyacyl]-alpha-D-glucosamine + acetate [RHEA:67816]
  a (3R)-hydroxyacyl-[ACP] = a (2E)-enoyl-[ACP] + H2O [RHEA:13097]
Step 6 of 6: tetraacyldisaccharide 4'-kinase (EC 2.7.1.130). Genes: lpxK (SAMN05444337_1831, A0A1M6IPE1)
  a lipid A disaccharide + ATP = a lipid IVA + ADP + H(+) [RHEA:67840]

Pathway: lipid IV(A) biosynthesis (glycolipid biosynthesis) in Flavobacterium haoranii.
